GDP-L-fucose biosynthesis via de novo pathway in Maricaulis salignorans

Class: Nucleotide-sugar biosynthesis. Proteins placed by automatic annotation (unreviewed entries).

Sub-pathway: GDP-L-fucose from GDP-alpha-D-mannose
Step 2 of 2: GDP-L-fucose synthase (EC 1.1.1.271). Genes: fcl (SAMN04488568_105107, A0A1G9QPQ2)
  GDP-beta-L-fucose + NADP(+) = GDP-4-dehydro-alpha-D-rhamnose + NADPH + H(+) [RHEA:18885]
